# Cobalamin transport and metabolism - Iamia majanohamensis
KEGG pathway ima04980
Organism: Iamia majanohamensis (Prokaryotes > Bacteria > Actinomycetota > Iamia)
Projected from a reference pathway through KEGG orthologs, so not all of it need apply to this organism.
Class: Organismal Systems > Digestive system

Interactions and regulation (reference wiring, genes placed by orthology)
Key: -> activation, -| inhibition, => induced expression, =| repressed expression, --- binding, -+- dissociation, ..> indirect effect, -/- lost interaction, ... state change.
PO878_07485 [MMAB] -> Cob(II)alamin (binding/association)
Cobamide coenzyme -> scpA
Cobamide coenzyme --- meaB
meaB --- scpA

Genes
PO878_07485: cob(I)yrinic acid a,c-diamide adenosyltransferase [K00798; EC 2.5.1.17]
meaB (PO878_07580): methylmalonyl Co-A mutase-associated GTPase MeaB [K07588; EC 3.6.5.-]
scpA (PO878_07590): methylmalonyl-CoA mutase [K01847; EC 5.4.99.2]
metH (PO878_07470): methionine synthase [K00548; EC 2.1.1.13]
